FMN biosynthesis in Flavobacterium limicola

Class: Cofactor biosynthesis. Proteins placed by automatic annotation (unreviewed entries).

Sub-pathway: FMN from riboflavin (ATP route)
Step 1 of 1: riboflavin kinase (EC 2.7.1.26); FAD synthase (EC 2.7.7.2). Genes: BC952_0286 (A0A495S5Q5)
  riboflavin + ATP = FMN + ADP + H(+) [RHEA:14357]
  FMN + ATP + H(+) = FAD + diphosphate [RHEA:17237]
